# Protein processing in endoplasmic reticulum - Cherax quadricarinatus (Australian red claw crayfish)
KEGG pathway cqd04141
Organism: Cherax quadricarinatus (Australian red claw crayfish) (Eukaryotes > Animals > other Arthropods > Crustaceans)
The steps and any description are KEGG's general ones. This genome's genes are matched to them by orthology.
Class: Genetic Information Processing > Folding, sorting and degradation

## Interactions and regulation (reference wiring, genes placed by orthology)
  Sec13/128693123 [SEC31]/128693205 [SEC31] binds Sec24CD/128702131 [SEC24].
  Ero1L activates Pdi group (Pdi, wbl, prtp, 128688853 [PDIA4]).
  128691894 [BCAP31] binds the complex of l(1)G0320 group (l(1)G0320, SsRbeta, Tapdelta, 128685032 [SSR3]) + 128693961 [SEC61A]/138853556 [SEC61A].
  Svip inhibits p47/128698704 [UBXN6] and Npl4.
  Svip binds TER94.
  p47/128698704 [UBXN6] binds TER94.
  Npl4 binds TER94 and Ufd1.
  PEK activates 128690055 [EIF2S1]/128690205 [EIF2S1] by phosphorylation.
  wfs1 inhibits Atf6.

## Genes
  128693961: protein transport protein Sec61 subunit alpha [K10956]
  138853556: protein transport protein Sec61 subunit alpha [K10956]
  128685962: translocation protein SEC62 isoform X1 [K12275]
  Sec63 (128702752): translocation protein SEC63 homolog [K09540]
  128698401: dolichyl-diphosphooligosaccharide--protein glycosyltransferase subunit 1 [K12666]
  OstDelta (128703423): dolichyl-diphosphooligosaccharide--protein glycosyltransferase subunit 2 isoform X1 [K12667]
  Ost48 (128685107): dolichyl-diphosphooligosaccharide--protein glycosyltransferase 48 kDa subunit isoform X1 [K12670]
  Stt3B (128694854): dolichyl-diphosphooligosaccharide--protein glycosyltransferase subunit STT3B isoform X1 [K07151; EC 2.4.99.18]
  Stt3A (128702965): LOW QUALITY PROTEIN: dolichyl-diphosphooligosaccharide--protein glycosyltransferase subunit STT3A [K07151; EC 2.4.99.18]
  Ostgamma (128691708): tumor suppressor candidate 3 [K19478]
  128706535: oligosaccharyltransferase complex subunit ostc-B [K26501]
  128698233: keratinocyte-associated protein 2 isoform X1 [K28202]
  GCS1 (128687664): mannosyl-oligosaccharide glucosidase [K01228; EC 3.2.1.106]
  128693696: ribosome-binding protein 1 isoform X1 [K14000]
  Sil1 (128702326): nucleotide exchange factor SIL1 [K14001]
  Grp170 (128703894): hypoxia up-regulated protein 1 [K09486]
  Hsc70-3 (128706466): endoplasmic reticulum chaperone BiP [K09490; EC 5.6.1.10]
  shv (128691906): dnaJ homolog shv [K09517]
  128697227: uncharacterized protein F54F2.9 [K09521]
  128690632: dnaJ homolog subfamily C member 10 [K09530; EC 1.8.4.-]
  Gp93 (128684447): endoplasmin isoform X1 [K09487]
  128696024: LOW QUALITY PROTEIN: neutral alpha-glucosidase AB [K05546; EC 3.2.1.207]
  138851937: neutral alpha-glucosidase AB-like [K05546; EC 3.2.1.207]
  GCS2beta (128692667): glucosidase 2 subunit beta isoform X3 [K08288]
  128703769: calnexin isoform X1 [K08054]
  ERp60 (128693172): protein disulfide-isomerase A3 [K08056; EC 5.3.4.1]
  Calr (128698305): calreticulin [K08057]
  alpha-Man-Ia (128698200): mannosyl-oligosaccharide 1,2-alpha-mannosidase IA [K01230; EC 3.2.1.113]
  alpha-Man-Ib (128691872): endoplasmic reticulum mannosyl-oligosaccharide 1,2-alpha-mannosidase isoform X1 [K23741; EC 3.2.1.209]
  ergic53 (128688338): protein ERGIC-53 isoform X2 [K10080]
  128697581: guanine nucleotide-exchange factor SEC12 [K14003]
  Sec13 (128689938): protein SEC13 homolog [K14004]
  128693123: protein transport protein Sec31A-like isoform X1 [K14005]
  128693205: protein transport protein Sec31A-like isoform X1 [K14005]
  Sec24CD (128688221): protein transport protein Sec24C [K14007]
  128702131: protein transport protein Sec24A isoform X1 [K14007]
  128702725: UDP-glucose:glycoprotein glucosyltransferase 1 [K11718; EC 2.4.1.-]
  128694123: ER degradation-enhancing alpha-mannosidase-like protein 1 isoform X1 [K10084]
  128695558: ER degradation-enhancing alpha-mannosidase-like protein 2 isoform X1 [K10085]
  Edem2 (128688284): ER degradation-enhancing alpha-mannosidase-like protein 3 isoform X1 [K10086]
  Pdi (128690529): LOW QUALITY PROTEIN: protein disulfide-isomerase [K09580; EC 5.3.4.1]
  128688853: protein disulfide-isomerase A4 [K09582; EC 5.3.4.1]
  wbl (128697171): endoplasmic reticulum resident protein 29 [K09586]
  prtp (128700554): thioredoxin domain-containing protein 5 [K13984; EC 5.3.4.1]
  Ero1L (128692610): ero1-like protein isoform X1 [K10950; EC 1.8.4.-]
  128704166: endoplasmic reticulum lectin 1-like isoform X1 [K14008]
  l(1)G0320 (128684985): translocon-associated protein subunit alpha [K13249]
  SsRbeta (128701169): translocon-associated protein subunit beta [K13250]
  128685032: translocon-associated protein subunit gamma [K13251]
  Tapdelta (128704924): translocon-associated protein subunit delta [K04571]
  128691894: B-cell receptor-associated protein 31 [K14009]
  TRAM (128692489): translocating chain-associated membrane protein 1 isoform X1 [K14010]
  Der-1 (128691705): derlin-1 [K11519]
  Der-2 (128698697): derlin-2 [K13989]
  128698704: UBX domain-containing protein 6 isoform X1 [K14011]
  p47 (128691208): NSFL1 cofactor p47 [K14012]
  Svip (128699870): small VCP/p97-interacting protein [K14014]
  TER94 (128684962): transitional endoplasmic reticulum ATPase [K13525]
  Npl4 (128692918): nuclear protein localization protein 4 homolog [K14015]
  Ufd1 (128701848): ubiquitin recognition factor in ER-associated degradation protein 1 [K14016]
  128686415: heat shock 70 kDa protein cognate 4 [K03283]
  128692128: heat shock cognate 71 kDa protein [K03283]
  128694305: heat shock 70 kDa protein cognate 4 [K03283]
  128694306: heat shock cognate 71 kDa protein-like [K03283]
  128695030: heat shock 70 kDa protein [K03283]
  128696169: heat shock 70 kDa protein cognate 4-like [K03283]
  128696170: heat shock 70 kDa protein cognate 4 [K03283]
  128702169: heat shock 70 kDa protein-like [K03283]
  128705474: heat shock 70 kDa protein-like [K03283]
  138851533: heat shock 70 kDa protein cognate 4 [K03283]
  128687417: dnaJ homolog subfamily A member 1-like [K09502]
  128692091: dnaJ homolog subfamily A member 2 [K09503]
  128696721: dnaJ homolog subfamily B member 12 [K09518]
  Csp (128685190): dnaJ homolog subfamily C member 5 isoform X1 [K09525]
  128698511: heat shock protein 83 [K04079]
  128698513: heat shock protein HSP 90-alpha [K04079]
  128687879: BAG family molecular chaperone regulator 1 isoform X1 [K09555]
  128695137: hsp70-binding protein 1 [K09562]
  128700862: protein lethal(2)essential for life [K09542]
  128696304: uncharacterized protein [K13993]
  Yod1 (128686431): ubiquitin thioesterase OTU1 [K13719; EC 3.1.2.-]
  Plap (128697471): phospholipase A-2-activating protein [K14018]
  Ubqn (128692868): ubiquilin-1 [K04523]
  Pngl (128698813): peptide-N(4)-(N-acetyl-beta- glucosaminyl)asparagine amidase isoform X1 [K01456; EC 3.5.1.52]
  128692750: ataxin-3-like isoform X3 [K11863; EC 3.4.22.-]
  Ube4B (128701962): ubiquitin conjugation factor E4 B isoform X1 [K10597; EC 2.3.2.27]
  PEK (128686482): eukaryotic translation initiation factor 2-alpha kinase 3 isoform X1 [K08860; EC 2.7.11.1]
  128690055: eukaryotic translation initiation factor 2 subunit 1 [K03237]
  128690205: eukaryotic translation initiation factor 2 subunit 1 [K03237]
  Atf6 (128687604): cyclic AMP-dependent transcription factor ATF-6 alpha [K09054]
  wfs1 (128687237): wolframin isoform X1 [K14020]
  S1P (128695148): membrane-bound transcription factor site-1 protease isoform X1 [K08653; EC 3.4.21.112]
  S2P (128696302): membrane-bound transcription factor site-2 protease isoform X1 [K07765; EC 3.4.24.85]
  Ire1 (128703766): serine/threonine-protein kinase/endoribonuclease IRE1 isoform X1 [K08852; EC 2.7.11.1, 3.1.26.-]
  Ask1 (128701655): mitogen-activated protein kinase kinase kinase 15 isoform X1 [K04426; EC 2.7.11.25]
  128688052: LOW QUALITY PROTEIN: stress-activated protein kinase JNK-like [K04440; EC 2.7.11.24]
  128699804: E3 ubiquitin-protein ligase MARCHF6 isoform X1 [K10661; EC 2.3.2.27]
  128704301: ubiquitin-conjugating enzyme E2 J1-like [K10578; EC 2.3.2.23]
  138853950: ubiquitin-conjugating enzyme E2 J2 [K04554; EC 2.3.2.23]
  Ube2g1 (128684459): ubiquitin-conjugating enzyme E2 G1 [K10575; EC 2.3.2.23]
  Ubc7 (128702291): ubiquitin-conjugating enzyme E2 G2 isoform X1 [K04555; EC 2.3.2.23]
  sip3 (128689407): E3 ubiquitin-protein ligase synoviolin B [K10601; EC 2.3.2.27]
  128687951: E3 ubiquitin-protein ligase RNF185 isoform X1 [K10666; EC 2.3.2.27]
  128702153: selenoprotein S [K14025]
  128685023: protein sel-1 homolog 1 [K14026]
  128699122: protein sel-1 homolog 1 [K14026]
  128701725: E3 ubiquitin-protein ligase AMFR isoform X1 [K10636; EC 2.3.2.36]
  STUB1 (128697509): E3 ubiquitin-protein ligase CHIP [K09561; EC 2.3.2.27]
  128684825: uncharacterized protein isoform X1 [K06689; EC 2.3.2.23]
  eff (128685466): ubiquitin-conjugating enzyme E2-17 kDa isoform X1 [K06689; EC 2.3.2.23]
  128686891: ubiquitin-conjugating enzyme E2 D4 [K06689; EC 2.3.2.23]
  park (128686097): E3 ubiquitin-protein ligase parkin [K04556; EC 2.3.2.31]
  Roc1a (128691684): RING-box protein 1A [K03868; EC 2.3.2.32]
  Cul1 (128684202): cullin-1 [K03347]
  128700633: S-phase kinase-associated protein 1 isoform X1 [K03094]
